CRISPR-Cas system in Minwuia IMCC3009

Genome GCF_029909415.1 (Alphaproteobacteria); 1 of 46 orthologous groups present.

- Csa3, CRISPR-associated protein Csa3, CARF domain (COG3415): QGV55_RS05555 (WP_281023717.1, 315 aa)
Not found in this genome: Cas3 (COG1203), Csm5 (COG1332), Cmr4 (COG1336), Csm3 (COG1337), Cas2 (COG1343), Cas10 (COG1353), Cmr1 (COG1367), Csm2 (COG1421), Cas4 (COG1468), Csx1 (COG1517), Cas1 (COG1518), Csm4 (COG1567), Cas6 (COG1583), Cmr6 (COG1604), Cas5 (COG1688), Cmr3 (COG1769), Cas7 (COG1857), Cas3 (COG2254), Cmr5 (COG3337), Cas9 (COG3513), Cas7 (COG3649), Csm6 (COG4006), Cas4 (COG4343), Cas6a (COG5551), Cas10d (COG5930), Cas12a (COG5931), Cas3f (COG5932), Cas5f (COG5933), Cas6e (COG5934), Cas6f (COG5935), Cas7f (COG5936), Cas8a4 (COG5937), Cas8b1 (COG5938), Cas8b2 (COG5939), Cas8b3 (COG5940), Cas8c (COG5941), Cas8e (COG5942), Cas8f (COG5943), Cas8g1 (COG5944), Csb1gr7 (COG5945), Csb5gr5 (COG5946), Csc1gr5 (COG5947), Csc2gr7 (COG5948), Cse2gr11 (COG5949), Csx10gr5 (COG5950)
